Guanine degradation in Citrobacter telavivensis

Class: Purine metabolism. Proteins placed by automatic annotation (unreviewed entries).

Sub-pathway: xanthine from guanine
Step 1 of 1: guanine deaminase (EC 3.5.4.3). Genes: guaD (GBB84_04190, A0A6L5E3Z5)
  guanine + H2O + H(+) = xanthine + NH4(+) [RHEA:14665]
